L-threonine biosynthesis in Pigmentiphaga humi

Class: Amino-acid biosynthesis. Proteins placed by automatic annotation (unreviewed entries).

Sub-pathway: L-threonine from L-aspartate
Step 1 of 5: aspartate kinase (EC 2.7.2.4). Genes: ask (PIGHUM_02864, A0A3P4B546)
  L-aspartate + ATP = 4-phospho-L-aspartate + ADP [RHEA:23776]
Step 2 of 5: aspartate-semialdehyde dehydrogenase (EC 1.2.1.11). Genes: asd (PIGHUM_04235, A0A3P4B775)
  L-aspartate 4-semialdehyde + phosphate + NADP(+) = 4-phospho-L-aspartate + NADPH + H(+) [RHEA:24284]
Step 4 of 5: homoserine kinase (EC 2.7.1.39). Genes: thrB (PIGHUM_02774, A0A3P4B4W2)
  L-homoserine + ATP = O-phospho-L-homoserine + ADP + H(+) [RHEA:13985]

Not placed at a step:
Other members. Genes: hom (PIGHUM_04104, A0A3P4B8Q8)
